Pyruvate metabolism - Corynebacterium glucuronolyticum
KEGG pathway cglu00620
Organism: Corynebacterium glucuronolyticum (Prokaryotes > Bacteria > Actinomycetota > Corynebacterium)
Derived from the reference map by orthology, which does not show that the pathway is active here.
Class: Metabolism > Carbohydrate metabolism

Pyruvate oxidation, pyruvate => acetyl-CoA (module M00307, complete in this genome)
1. Pyruvate + Thiamin diphosphate => 2-(alpha-Hydroxyethyl)thiamine diphosphate. Pyruvate + Thiamin diphosphate <=> 2-(alpha-Hydroxyethyl)thiamine diphosphate + CO2 (R00014, EC 1.2.4.1). Catalysed by pyruvate dehydrogenase E1 component: aceE (I6J20_01295).
2. 2-(alpha-Hydroxyethyl)thiamine diphosphate + Enzyme N6-(lipoyl)lysine <=> [Dihydrolipoyllysine-residue acetyltransferase] S-acetyldihydrolipoyllysine + Thiamin diphosphate (R03270, EC 1.2.4.1). Catalysed by pyruvate dehydrogenase E1 component: aceE.
3. [Dihydrolipoyllysine-residue acetyltransferase] S-acetyldihydrolipoyllysine <=> Acetyl-CoA + Enzyme N6-(dihydrolipoyl)lysine. Acetyl-CoA + Enzyme N6-(dihydrolipoyl)lysine <=> CoA + [Dihydrolipoyllysine-residue acetyltransferase] S-acetyldihydrolipoyllysine (R02569, EC 2.3.1.12). Catalysed by pyruvate dehydrogenase E2 component (dihydrolipoyllysine-residue acetyltransferase): sucB (I6J20_01560).
* Alternative to steps 1-3: Pyruvate => Acetyl-CoA. Pyruvate + CoA + NAD+ <=> Acetyl-CoA + CO2 + NADH + H+ (R00209, EC 1.2.1.104). Catalysed by pyruvate dehydrogenase E1 component: aceE; dihydrolipoyl dehydrogenase: lpdA (I6J20_07975); pyruvate dehydrogenase E2 component (dihydrolipoyllysine-residue acetyltransferase): sucB.
4. Enzyme N6-(dihydrolipoyl)lysine <=> Enzyme N6-(lipoyl)lysine. Enzyme N6-(dihydrolipoyl)lysine + NAD+ <=> Enzyme N6-(lipoyl)lysine + NADH + H+ (R07618, EC 1.8.1.4). Catalysed by dihydrolipoyl dehydrogenase: lpdA.

Phosphate acetyltransferase-acetate kinase pathway, acetyl-CoA => acetate (module M00579, complete in this genome)
1. Acetyl-CoA <=> Acetyl phosphate. Acetyl-CoA + Orthophosphate <=> CoA + Acetyl phosphate (R00230, EC 2.3.1.8). Catalysed by phosphate acetyltransferase: pta (I6J20_11545).
2. Acetyl phosphate <=> Acetate. ATP + Acetate <=> ADP + Acetyl phosphate (R00315, EC 2.7.2.1). Catalysed by acetate kinase: I6J20_11550.

Further reactions
* Oxaloacetate <=> (S)-Malate. (S)-Malate + NAD+ <=> Oxaloacetate + NADH + H+ (R00342, EC 1.1.1.37). Catalysed by malate dehydrogenase: I6J20_00795.
* Phosphoenolpyruvate => Pyruvate. ATP + Pyruvate <=> ADP + Phosphoenolpyruvate (R00200, EC 2.7.1.40). Catalysed by pyruvate kinase: pyk (I6J20_02015), I6J20_10495.
* Acetyl phosphate => Acetate. Acetyl phosphate + H2O <=> Acetate + Orthophosphate (R00317, EC 3.6.1.7). Catalysed by acylphosphatase: I6J20_02070.
* Acetyl-CoA + Formate <=> Pyruvate. Acetyl-CoA + Formate <=> CoA + Pyruvate (R00212, EC 2.3.1.54). Catalysed by formate C-acetyltransferase: pflB (I6J20_03865).
* Pyruvate => Oxaloacetate. ATP + Pyruvate + HCO3- <=> ADP + Orthophosphate + Oxaloacetate (R00344, EC 6.4.1.1). Catalysed by pyruvate carboxylase: I6J20_06810.
* Pyruvate => Acetate. Pyruvate + Ubiquinone + H2O <=> Acetate + Ubiquinol + CO2 (R03145, EC 1.2.5.1). Catalysed by pyruvate dehydrogenase (quinone): I6J20_12200.
* Acetate <=> Acetyl-CoA. Succinyl-CoA + Acetate <=> Acetyl-CoA + Succinate (R10343, EC 2.8.3.18). Catalysed by succinyl-CoA:acetate CoA-transferase: I6J20_12405.
* Acetyl-CoA => Malonyl-CoA. ATP + Acetyl-CoA + HCO3- <=> ADP + Orthophosphate + Malonyl-CoA (R00742, EC 6.4.1.2). Catalysed by acetyl-CoA/propionyl-CoA/long-chain acyl-CoA carboxylase, biotin carboxylase, biotin carboxyl carrier protein: I6J20_06805.
* Acetyl-CoA => alpha-Isopropylmalate. alpha-Isopropylmalate + CoA <=> Acetyl-CoA + 3-Methyl-2-oxobutanoic acid + H2O (R01213, EC 2.3.3.13). Catalysed by 2-isopropylmalate synthase: leuA (I6J20_08340).
* (R)-Lactate => Pyruvate. (R)-Lactate + Acceptor <=> Pyruvate + Reduced acceptor (R00297, EC 1.1.99.6). Catalysed by D-lactate dehydrogenase: I6J20_09750.
* Phosphoenolpyruvate => Pyruvate. Nucleoside triphosphate + Pyruvate <=> NDP + Phosphoenolpyruvate (R02320, EC 2.7.1.40). Catalysed by pyruvate kinase: pyk, I6J20_10495.
* Oxaloacetate <=> Phosphoenolpyruvate. GTP + Oxaloacetate <=> GDP + Phosphoenolpyruvate + CO2 (R00431, EC 4.1.1.32). Catalysed by phosphoenolpyruvate carboxykinase (GTP): I6J20_10990.
* Oxaloacetate <=> Phosphoenolpyruvate. ITP + Oxaloacetate <=> IDP + Phosphoenolpyruvate + CO2 (R00726, EC 4.1.1.32). Catalysed by phosphoenolpyruvate carboxykinase (GTP): I6J20_10990.
* (S)-Malate <=> Fumarate. (S)-Malate <=> Fumarate + H2O (R01082, EC 4.2.1.2). Catalysed by fumarate hydratase, class II: I6J20_05535.
* (S)-Malate <=> Oxaloacetate. (S)-Malate + FAD <=> Oxaloacetate + FADH2 (R01257, EC 1.1.5.4). Catalysed by malate dehydrogenase (quinone): mqo (I6J20_02270).
* (S)-Lactate <=> Pyruvate. (S)-Lactate + NAD+ <=> Pyruvate + NADH + H+ (R00703, EC 1.1.1.27). Catalysed by L-lactate dehydrogenase: I6J20_07905, I6J20_11890.
* (R)-S-Lactoylglutathione => (R)-Lactate. (R)-S-Lactoylglutathione + H2O <=> Glutathione + (R)-Lactate (R01736, EC 3.1.2.6). Catalysed by hydroxyacylglutathione hydrolase: I6J20_03060.

Modules complete in this genome
* Phosphate acetyltransferase-acetate kinase pathway, acetyl-CoA => acetate (M00579)
* Pyruvate oxidation, pyruvate => acetyl-CoA (M00307)
